Glycerol degradation via glycerol kinase pathway in Reticulomyxa filosa

Class: Polyol metabolism. Proteins placed by automatic annotation (unreviewed entries).

Other members. Genes: RFI_05044 (X6P0I3), RFI_00299 (X6PFB8)
